Ligand: dsg2
Organism: Xenopus tropicalis

Receptors in cell-cell communication lists:
- dsc3: listed by ConnectomeDB2025; inferred from the human pair; PMID 27298358
- dsg2: listed by ConnectomeDB2025; inferred from the human pair; PMID 21098030